L-phenylalanine biosynthesis in Rhizobium grahamii

Class: Amino-acid biosynthesis. Proteins placed by automatic annotation (unreviewed entries).

Sub-pathway: phenylpyruvate from prephenate
Step 1 of 1: prephenate dehydratase (EC 4.2.1.51). Genes: FZ934_16780 (A0A5Q0CDB4)
  prephenate + H(+) = 3-phenylpyruvate + CO2 + H2O [RHEA:21648]
